A KEGG organism pathway
Organism: Nitratireductor thuwali (Prokaryotes > Bacteria > Alphaproteobacteria > Nitratireductor)
Derived from the reference map by orthology, which does not show that the pathway is active here.

## Genes
- xthA_1 (NTH_01932): exodeoxyribonuclease III [K01142; EC 3.1.11.2]
- xthA_2 (NTH_03807): exodeoxyribonuclease III [K01142; EC 3.1.11.2]
- tag (NTH_02948): DNA-3-methyladenine glycosylase I [K01246; EC 3.2.2.20]
- alkA (NTH_01589): DNA-3-methyladenine glycosylase II [K01247; EC 3.2.2.21]
- ligA (NTH_00571): DNA ligase (NAD+) [K01972; EC 6.5.1.2]
- polA (NTH_02146): DNA polymerase I [K02335; EC 2.7.7.7]
- mutY (NTH_03298): A/G-specific adenine glycosylase [K03575; EC 3.2.2.31]
- recJ (NTH_00315): single-stranded-DNA-specific exonuclease [K07462; EC 3.1.-.-]
- mutM (NTH_02194): formamidopyrimidine-DNA glycosylase [K10563; EC 3.2.2.23, 4.2.99.18]
- nth (NTH_02422): endonuclease III [K10773; EC 3.2.2.-, 4.2.99.18]

Name of this pathway: Base excision repair - Nitratireductor thuwali
KEGG pathway ntu03410
Class: Genetic Information Processing > Replication and repair

Base excision repair (BER) is the predominant DNA damage repair pathway for the processing of small base lesions, derived from oxidation and alkylation damages. BER is normally defined as DNA repair initiated by lesion-specific DNA glycosylases and completed by either of the two sub-pathways: short-patch BER where only one nucleotide is replaced and long-patch BER where 2-13 nucleotides are replaced. Each sub-pathway of BER relies on the formation of protein complexes that assemble at the site of the DNA lesion and facilitate repair in a coordinated fashion. This process of complex formation appears to provide an increase in specificity and efficiency to the BER pathway, thereby facilitating the maintenance of genome integrity by preventing the accumulation of highly toxic repair intermediates.
